ent-kaurene biosynthesis I

Organism: Mimulus guttatus
Source: MguttatusCyc enzyme list, placed on PMN pathways by enzyme name (computationally predicted pathway/genome database)

Identifier: PWY-5032
Pathway class: Gibberellin and Gibberellin Precursor Biosynthesis
Part of: superpathway of gibberellin GA12 biosynthesis
Linked pathways: ent-kaurene -> GA12 biosynthesis
Evidence in the reference record: experimental

Summary (from the reference record of this pathway):
General information: The biosynthesis of ent-kaurene represents the first committed step in the biosynthesis of gibberellins in the terpenoid biosynthesis. As diterpenoids, gibberellins are synthesized from the geranylgeranyl diphosphate (GGPP), which is also an essential precursor in the biosynthesis of several isoprenoids necessary for plant growth and development such as carotenoids, prenyl quinines, chlorophylls and formation of geranygeranylated proteins. GGPP synthase catalyzes the condensation of IPP (originating, in plants, from the plastidic methylerythritol phosphate pathway I) with an allylic prenyl diphosphate FPP to give GGPP. Cyclization of the linear GGPP to the tetracyclic ent-kaurene occurs in two steps; first GGPP is converted to the bicyclic compound ent-copalyl diphosphate by an enzyme called copalyl diphosphate synthase (CPS) which is then converted to ent-kaurene by an ent-kaurene synthase (KS). In Arabidopsis, these enzymes have been shown to be localized in plastids. In the fungi Gibberella fujikuroi and Phaeosphaeria spp. CPS and KS activities reside in the same protein, albeit in separate catalytic sites [PMID 9268298, 10644675, 10803977]. In plants, however, both activities are carried by two separate enzymes. In Arabidopsis CPS transcripts are present in much lower quantities than those of KS transcripts, indicating that CPS may act as a bottle-neck regulator functioning as a branch point in terpenoid biosynthesis, and committing to the synthesis of ent-kaurenoids and GAs.

Steps:
1. geranylgeranyl diphosphate => (-)-ent-copalyl diphosphate (EC 5.5.1.13; 5.5.1.13-RXN)
   enzyme: ent-copalyl diphosphate synthase, encoded by Migut.N02050, Migut.N02048, Migut.N02049, Migut.D00306
2. (-)-ent-copalyl diphosphate => diphosphate + ent-kaurene (EC 4.2.3.19; 4.2.3.19-RXN)
   enzyme: ent-kaurene synthase, encoded by Migut.M01506

Genes (5): Migut.N02050, Migut.N02048, Migut.N02049, Migut.D00306, Migut.M01506
